Polycyclic aromatic hydrocarbon degradation - Bradyrhizobium septentrionale
KEGG pathway bsep00624
Organism: Bradyrhizobium septentrionale (Prokaryotes > Bacteria > Alphaproteobacteria > Bradyrhizobium)
Genes are placed on KEGG's reference pathway by orthology. The organism may not use every step.
Class: Metabolism > Xenobiotics biodegradation and metabolism

[Reactions]
  Phthalate => cis-4,5-Dihydroxycyclohexa-1(6),2-diene-1,2-dicarboxylate. Phthalate + Oxygen + NADH + H+ <=> cis-4,5-Dihydroxycyclohexa-1(6),2-diene-1,2-dicarboxylate + NAD+ (R03630, EC 1.14.12.7). Catalysed by phthalate 4,5-dioxygenase: HAP48_0017415, HAP48_0032605.
  3,4-Dihydroxybenzoate => 3-Carboxy-cis,cis-muconate. 3,4-Dihydroxybenzoate + Oxygen <=> 3-Carboxy-cis,cis-muconate (R01631, EC 1.13.11.3). Catalysed by protocatechuate 3,4-dioxygenase, alpha subunit: pcaG (HAP48_0017330), pcaG (HAP48_0032475); protocatechuate 3,4-dioxygenase, beta subunit: pcaH (HAP48_0017325), pcaH (HAP48_0032470).
  Fluorene => Fluoren-9-ol. Fluorene + Oxygen + NADH + H+ <=> Fluoren-9-ol + NAD+ + H2O (R05422, EC 1.14.12.12, 1.14.12.-). Catalysed by naphthalene 1,2-dioxygenase ferredoxin component: HAP48_0026130.
  Fluorene => (+)-(3S,4R)-cis-3,4-Dihydroxy-3,4-dihydrofluorene. Fluorene + Oxygen + NADH + H+ <=> (+)-(3S,4R)-cis-3,4-Dihydroxy-3,4-dihydrofluorene + NAD+ (R05423, EC 1.14.12.12). Catalysed by naphthalene 1,2-dioxygenase ferredoxin component: HAP48_0026130.
  Anthracene => Anthracene-cis-1,2-dihydrodiol. Anthracene + Oxygen + NADH + H+ <=> Anthracene-cis-1,2-dihydrodiol + NAD+ (R07704, EC 1.14.12.12). Catalysed by naphthalene 1,2-dioxygenase ferredoxin component: HAP48_0026130.
  Benzo[a]pyrene => Benzo[a]pyrene-cis-9,10-dihydrodiol. Benzo[a]pyrene + Oxygen + NADH + H+ <=> Benzo[a]pyrene-cis-9,10-dihydrodiol + NAD+ (R09159, EC 1.14.12.12). Catalysed by naphthalene 1,2-dioxygenase ferredoxin component: HAP48_0026130.

[Compounds on the reference map, across all species]
Catechol; 3,4-Dihydroxybenzoate; 3-Hydroxybenzoate; Salicylate; 3-Carboxy-cis,cis-muconate; 3-(2-Hydroxyphenyl)propanoate; Indanone; Phthalate; Dihydrocoumarin; Naphthalene-1,2-diol; 2-Carboxybenzaldehyde; Phenanthrene-3,4-diol; 1-Hydroxy-2-naphthoate; 3,4-Dihydroxyphthalate; 4,5-Dihydroxyphthalate; (+)-cis-3,4-Dihydrophenanthrene-3,4-diol; 4-Carboxy-2-hydroxymuconate semialdehyde; cis-4,5-Dihydroxycyclohexa-1(6),2-diene-1,2-dicarboxylate; (3S,4R)-3,4-Dihydroxycyclohexa-1,5-diene-1,4-dicarboxylate; Terephthalate; 4-Hydroxyphthalate; Fluoren-9-ol; Fluoren-9-one; Benzo[a]pyrene; Fluorene; 3,4-Dihydroxyfluorene; 2-Hydroxy-4-(1-oxo-1,3-dihydro-2H-inden-2-ylidene)-but-2-enoic acid; 2-Formyl-1-indanone; 3-Hydroxy-1-indanone; (+)-(3S,4R)-cis-3,4-Dihydroxy-3,4-dihydrofluorene; 3,4-Dihydroxy-3,4-dihydro-9-fluorenone; 4-Hydroxy-9-fluorenone; 1,2-Dihydroxyfluorene; 2-Hydroxy-4-(2-oxo-1,3-dihydro-2H-inden-1-ylidene)but-2-enoic acid; 1-Formyl-2-indanone; 2-Indanone; 3-Isochromanone; Phenanthrene; 2-Hydroxy-2H-benzo[h]chromene-2-carboxylate; cis-4-(1'-Hydroxynaphth-2'-yl)-2-oxobut-3-enoate; 1-Hydroxy-2-naphthaldehyde; trans-9(S),10(S)-Dihydrodiolphenanthrene; Phenanthrene-9,10-oxide; 9-Hydroxyphenanthrene; Phenanthrene-1,2-oxide; 1-Phenanthrol; 1-Methoxyphenanthrene; Anthracene; Pyrene; 1-Hydroxypyrene; (3Z)-4-(2-Carboxyphenyl)-2-oxobut-3-enoate; Anthracene-cis-1,2-dihydrodiol; 1,2-Anthracenediol; Anthracene-9,10-dihydrodiol; 9,10-Dihydroxyanthracene; Anthraquinone; 1-Methoxy-2-hydroxyanthracene; 3-(2-Carboxyvinyl)naphthalene-2-carboxylic acid; 4-(3-Hydroxy-2-naphthyl)-2-oxobut-3-enoic acid; 6,7-Benzocoumarin; 3-Hydroxy-2-naphthoate; 2,3-Dihydroxynaphthalene; 3-[6-(Carboxymethylene)cyclohexa-2,4-dien-1-ylidene]-2-oxopropanate; 1,2-Dihydrophthalic acid; 1-Hydro-1,1a-dihydroxy-9-fluorenone; 2,3-Dihydroxy-2'-carboxybiphenyl; 2-Hydroxy-6-oxo-6-(2-carboxyphenyl)-hexa-2,4-dienoate; cis-4,5-Dihydroxy-4,5-dihydropyrene; 4,5-Dihydroxypyrene; Pyrene-4,5-dione; Phenanthrene-4,5-dicarboxylate; Phenanthrene-4-carboxylate; Pyrene-4,5-oxide; trans-4,5-Dihydroxy-4,5-dihydropyrene; cis-3,4-Phenanthrenedihydrodiol-4-carboxylate; Pyrene-1,6-dione; Pyrene-1,8-dione; 1-Methoxypyrene; 1,6-Dimethoxypyrene; 1-Hydroxy-6-methoxypyrene; 1-Methoxypyrene-6,7-oxide; 1,6-Dihydroxypyrene; 1,8-Dihydroxypyrene; 1-Hydroxypyrene-6,7-oxide; 1-Hydroxypyrene-7,8-oxide; Pyrene-1,2-oxide; 1-Pyrenylsulfate; Benzo[a]pyrene-cis-4,5-dihydrodiol; cis-4-(7-Hydroxtpyren-8-yl)-2-oxobut-3-enoate; cis-4-(8-Hydroxypyren-7-yl)-2-oxobut-3-enoate; 7,8-Dihydropyrene-8-carboxylate; 7,8-Dihydropyrene-7-carboxylate; Benzo[a]pyrene-cis-7,8-dihydrodiol; Benzo[a]pyrene-cis-9,10-dihydrodiol; 4,5-Chrysenedicarboxylate; 9,10-Dihydroxybenzo[a]pyrene; 4,5-Dihydroxybenzo[a]pyrene; 11,12-Dihydroxybenzo[a]pyrene; 10-Oxabenzo[def]chrysen-9-one; 5-Chrysenecarboxylate; 4-Chrysenecarboxylate; Benzo[a]pyrene-cis-11,12-dihydrodiol; Benzo[a]pyrene-trans-11,12-dihydrodiol; Benzo[a]pyrene-11,12-epoxide; Phthalate 3,4-cis-dihydrodiol; 4-(2-Hydroxyethoxycarbonyl)benzoate; Poly(ethylene terephthalate)

[Related pathways]
  Benzoate degradation; Naphthalene degradation
